Pathway: RNA degradation - Marasmius oreades (fairy-ring mushroom)
KEGG pathway more03018
Organism: Marasmius oreades (fairy-ring mushroom) (Eukaryotes > Fungi > Basidiomycetes > Agaricomycetes)
Projected from a reference pathway through KEGG orthologs, so not all of it need apply to this organism.
Class: Genetic Information Processing > Folding, sorting and degradation

## Interactions and regulation (reference wiring, genes placed by orthology)
* E1B28_002503 binds E1B28_013413.
* E1B28_005699/E1B28_008875 activates E1B28_013413 by binding.
* E1B28_005699/E1B28_008875 activates E1B28_012285.

## Genes
* E1B28_007222 (66076298): uncharacterized protein [K12584; EC 3.6.1.59]
* E1B28_001186 (66070262): uncharacterized protein [K07573]
* E1B28_008850 (66077926): uncharacterized protein [K03679]
* E1B28_012337 (66081412): uncharacterized protein [K03681]
* E1B28_007227 (66076303): uncharacterized protein [K12586]
* E1B28_008838 (66077914): uncharacterized protein [K12587]
* E1B28_003370 (66072446): uncharacterized protein [K12589]
* E1B28_011344 (66080419): uncharacterized protein [K11600]
* E1B28_012188 (66081263): uncharacterized protein [K12590]
* E1B28_012706 (66081781): uncharacterized protein [K12591; EC 3.1.13.-]
* E1B28_001608 (66070684): uncharacterized protein [K12592]
* E1B28_006484 (66075560): uncharacterized protein [K03514; EC 2.7.7.19]
* E1B28_009266 (66078342): uncharacterized protein [K03514; EC 2.7.7.19]
* E1B28_004369 (66073445): uncharacterized protein [K12597]
* MTR4_1 (66072901): ATP-dependent RNA helicase mtr4 [K12598; EC 5.6.2.6]
* MTR4_2 (66075087): ATP-dependent RNA helicase mtr4 [K12598; EC 5.6.2.6]
* E1B28_001664 (66070740): uncharacterized protein [K12599; EC 5.6.2.6]
* E1B28_012371 (66081446): uncharacterized protein [K12600]
* E1B28_005671 (66074747): uncharacterized protein [K12602]
* E1B28_000407 (66069483): uncharacterized protein [K12603; EC 3.1.13.4]
* E1B28_000420 (66069496): uncharacterized protein [K12603; EC 3.1.13.4]
* E1B28_007474 (66076550): uncharacterized protein [K12603; EC 3.1.13.4]
* E1B28_002606 (66071682): uncharacterized protein [K12604]
* E1B28_012793 (66081868): uncharacterized protein [K12605]
* E1B28_004084 (66073160): uncharacterized protein [K12580]
* E1B28_007057 (66076133): uncharacterized protein [K12580]
* E1B28_012285 (66081360): uncharacterized protein [K12581]
* E1B28_008008 (66077084): uncharacterized protein [K12608]
* E1B28_008012 (66077088): uncharacterized protein [K12608]
* E1B28_012682 (66081757): uncharacterized protein [K12608]
* E1B28_011153 (66080228): uncharacterized protein [K12609]
* E1B28_001508 (66070584): uncharacterized protein [K14442; EC 5.6.2.6]
* E1B28_005699 (66074775): uncharacterized protein [K13126]
* E1B28_008875 (66077951): uncharacterized protein [K13126]
* E1B28_002503 (66071579): uncharacterized protein [K12571; EC 3.1.13.4]
* E1B28_013413 (66082488): uncharacterized protein [K12572]
* E1B28_001070 (66070146): uncharacterized protein [K12613; EC 3.6.1.62]
* DHH1 (66074607): DExD/H-box ATP-dependent RNA helicase dhh1 [K12614; EC 5.6.2.7]
* E1B28_007514 (66076590): uncharacterized protein [K12617]
* E1B28_007676 (66076752): uncharacterized protein [K12618; EC 3.1.13.-]
* E1B28_004624 (66073700): uncharacterized protein [K12619; EC 3.1.13.-]
* E1B28_001118 (66070194): uncharacterized protein [K12620]
* LSM2 (66069691): U6 snRNA-associated Sm-like protein LSm2 [K12621]
* E1B28_004156 (66073232): uncharacterized protein [K12622]
* LSM4 (66079328): RNA processing protein [K12623]
* LSM5 (66070112): RNA-binding protein lsm5 [K12624]
* LSM6 (66074909): U4/U6-U5 snRNP complex subunit lsm6 [K12625]
* E1B28_013415 (66082490): uncharacterized protein [K12626]
* E1B28_005564 (66074640): uncharacterized protein [K12627]
* E1B28_001837 (66070913): uncharacterized protein [K01689; EC 4.2.1.11]
* E1B28_011285 (66080360): uncharacterized protein [K00850; EC 2.7.1.11]
* E1B28_010202 (66079278): uncharacterized protein [K04043]
* HSP60 (66077577): chaperonin [K04077; EC 5.6.1.7]
